Organism: Marinobacter persicus. Proteins placed by automatic annotation (unreviewed entries).

Sub-pathway: UDP-N-acetyl-alpha-D-glucosamine from N-acetyl-alpha-D-glucosamine 1-phosphate
Step 1 of 1: UDP-N-acetylglucosamine diphosphorylase (EC 2.7.7.23); glucosamine-1-phosphate N-acetyltransferase (EC 2.3.1.157). Genes: glmU (SAMN05216429_10725, A0A1I3V0E1)
  N-acetyl-alpha-D-glucosamine 1-phosphate + UTP + H(+) = UDP-N-acetyl-alpha-D-glucosamine + diphosphate [RHEA:13509]
  alpha-D-glucosamine 1-phosphate + acetyl-CoA = N-acetyl-alpha-D-glucosamine 1-phosphate + CoA + H(+) [RHEA:13725]

Pathway: UDP-N-acetyl-alpha-D-glucosamine biosynthesis (nucleotide-sugar biosynthesis) in Marinobacter persicus.
